Pathway: Benzoate degradation - Thalassospira marina
KEGG pathway thac00362
Organism: Thalassospira marina (Prokaryotes > Bacteria > Alphaproteobacteria > Thalassospira)
The steps and any description are KEGG's general ones. This genome's genes are matched to them by orthology.
Class: Metabolism > Xenobiotics biodegradation and metabolism

[Reactions]
- 2-Oxo-2,3-dihydrofuran-5-acetate => 3-Oxoadipate. 2-Oxo-2,3-dihydrofuran-5-acetate + H2O <=> 3-Oxoadipate (R02991, EC 3.1.1.24). Catalysed by 3-oxoadipate enol-lactonase: pcaD (CSC3H3_10840).
- Cyclohexane-1-carboxylate => trans-4-Hydroxycyclohexanecarboxylate. Cyclohexane-1-carboxylate + 2 Reduced ferredoxin + Oxygen + 2 H+ <=> trans-4-Hydroxycyclohexanecarboxylate + 2 Oxidized ferredoxin + H2O (R13327, EC 1.14.15.40). Catalysed by ferredoxin, 2Fe-2S: CSC3H3_11330.
- 3-Oxoadipyl-CoA => Succinyl-CoA + Acetyl-CoA. Succinyl-CoA + Acetyl-CoA <=> CoA + 3-Oxoadipyl-CoA (R00829, EC 2.3.1.16, 2.3.1.174). Catalysed by acetyl-CoA acyltransferase: CSC3H3_18530; 3-oxoadipyl-CoA thiolase: pcaF (CSC3H3_10810).
- 3,4-Dihydroxybenzoate => 3-Carboxy-cis,cis-muconate. 3,4-Dihydroxybenzoate + Oxygen <=> 3-Carboxy-cis,cis-muconate (R01631, EC 1.13.11.3). Catalysed by protocatechuate 3,4-dioxygenase, alpha subunit: pcaG (CSC3H3_10825); protocatechuate 3,4-dioxygenase, beta subunit: pcaH (CSC3H3_10830).
- 3-Carboxy-cis,cis-muconate => 2-Carboxy-2,5-dihydro-5-oxofuran-2-acetate. 2-Carboxy-2,5-dihydro-5-oxofuran-2-acetate <=> 3-Carboxy-cis,cis-muconate (R03307, EC 5.5.1.2). Catalysed by 3-carboxy-cis,cis-muconate cycloisomerase: CSC3H3_10805, pcaB (CSC3H3_22745).
- 2-Carboxy-2,5-dihydro-5-oxofuran-2-acetate <=> 2-Oxo-2,3-dihydrofuran-5-acetate. 2-Carboxy-2,5-dihydro-5-oxofuran-2-acetate <=> 2-Oxo-2,3-dihydrofuran-5-acetate + CO2 (R03470, EC 4.1.1.44). Catalysed by 4-carboxymuconolactone decarboxylase: pcaC (CSC3H3_10835), CSC3H3_14330, CSC3H3_22815.
- Parapyruvate => Pyruvate. Parapyruvate <=> 2 Pyruvate (R00008, EC 4.1.3.17). Catalysed by 4-hydroxy-4-methyl-2-oxoglutarate aldolase: ligK (CSC3H3_15790), CSC3H3_23870.
- 4-Hydroxybenzoate <=> 3,4-Dihydroxybenzoate. 4-Hydroxybenzoate + Oxygen + NADPH + H+ <=> 3,4-Dihydroxybenzoate + NADP+ + H2O (R01298, EC 1.14.13.2). Catalysed by p-hydroxybenzoate 3-monooxygenase: pobA (CSC3H3_12530).
- 4-Hydroxybenzoyl-CoA => 4-Hydroxybenzoate. 4-Hydroxybenzoyl-CoA + H2O <=> 4-Hydroxybenzoate + CoA (R01301, EC 3.1.2.23). Catalysed by 4-hydroxybenzoyl-CoA thioesterase: CSC3H3_21320.
- 3-Hydroxypimeloyl-CoA => 3-Oxopimeloyl-CoA. 3-Hydroxypimeloyl-CoA + NAD+ <=> 3-Oxopimeloyl-CoA + NADH + H+ (R05305, EC 1.1.1.35). Catalysed by 3-hydroxyacyl-CoA dehydrogenase: CSC3H3_18535, CSC3H3_21270.
- 3-Oxopimeloyl-CoA => Glutaryl-CoA. 3-Oxopimeloyl-CoA + CoA <=> Glutaryl-CoA + Acetyl-CoA (R05586, EC 2.3.1.16). Catalysed by acetyl-CoA acyltransferase: CSC3H3_18530.
- Glutaryl-CoA => Crotonoyl-CoA. Glutaryl-CoA + Electron-transferring flavoprotein <=> Crotonoyl-CoA + Reduced electron-transferring flavoprotein + CO2 (R02488, EC 1.3.8.6). Catalysed by glutaryl-CoA dehydrogenase: CSC3H3_16080.
- Crotonoyl-CoA => (S)-3-Hydroxybutanoyl-CoA. (S)-3-Hydroxybutanoyl-CoA <=> Crotonoyl-CoA + H2O (R03026, EC 4.2.1.17). Catalysed by enoyl-CoA hydratase: CSC3H3_20495.
- (S)-3-Hydroxybutanoyl-CoA => Acetoacetyl-CoA. (S)-3-Hydroxybutanoyl-CoA + NADP+ <=> Acetoacetyl-CoA + NADPH + H+ (R01976, EC 1.1.1.157). Catalysed by 3-hydroxybutyryl-CoA dehydrogenase: CSC3H3_16755.
- Acetoacetyl-CoA => Acetyl-CoA. 2 Acetyl-CoA <=> CoA + Acetoacetyl-CoA (R00238, EC 2.3.1.16, 2.3.1.9). Catalysed by acetyl-CoA C-acetyltransferase: CSC3H3_00950, CSC3H3_17740; acetyl-CoA acyltransferase: CSC3H3_18530.
- (1E)-4-Oxobut-1-ene-1,2,4-tricarboxylate => 4-Carboxy-4-hydroxy-2-oxoadipate. 4-Carboxy-4-hydroxy-2-oxoadipate <=> (1E)-4-Oxobut-1-ene-1,2,4-tricarboxylate + H2O (R04478, EC 4.2.1.83). Catalysed by 4-oxalomesaconate hydratase: CSC3H3_15785.
- 4-Carboxy-4-hydroxy-2-oxoadipate <=> Oxaloacetate + Pyruvate (R00350, EC 4.1.3.17). Catalysed by 4-hydroxy-4-methyl-2-oxoglutarate aldolase: ligK, CSC3H3_23870.
- (1E)-4-Oxobut-1-ene-1,2,4-tricarboxylate <=> (1E,3E)-4-Hydroxybuta-1,3-diene-1,2,4-tricarboxylate (R07839, EC 5.3.2.8). Catalysed by 4-oxalomesaconate tautomerase: CSC3H3_15795, CSC3H3_21875.
